Pathway: C5-Branched dibasic acid metabolism - Pseudoalteromonas lipolytica
KEGG pathway pdj00660
Organism: Pseudoalteromonas lipolytica (Prokaryotes > Bacteria > other Gammaproteobacteria > Pseudoalteromonas)
Projected from a reference pathway through KEGG orthologs, so not all of it need apply to this organism.
Class: Metabolism > Carbohydrate metabolism

Isoleucine biosynthesis, pyruvate => 2-oxobutanoate (module M00535, partly present):
1. Pyruvate => (R)-2-Methylmalate. Reaction R07399. No gene is listed for this step.
2. (R)-2-Methylmalate <=> 2-Methylmaleate. (R)-2-Methylmalate <=> 2-Methylmaleate + H2O (R03896, EC 4.2.1.35). Catalysed by 3-isopropylmalate/(R)-2-methylmalate dehydratase large subunit: leuC (D0907_15670); 3-isopropylmalate/(R)-2-methylmalate dehydratase small subunit: leuD (D0907_15665).
3. 2-Methylmaleate <=> D-erythro-3-Methylmalate. 2-Methylmaleate + H2O <=> D-erythro-3-Methylmalate (R03898, EC 4.2.1.35). Catalysed by 3-isopropylmalate/(R)-2-methylmalate dehydratase large subunit: leuC; 3-isopropylmalate/(R)-2-methylmalate dehydratase small subunit: leuD.
4. D-erythro-3-Methylmalate <=> 2-Oxobutanoate. 2-Oxobutanoate + CO2 + NADH + H+ <=> D-erythro-3-Methylmalate + NAD+ (R00994, EC 1.1.1.85). Catalysed by 3-isopropylmalate dehydrogenase: leuB (D0907_15675).

Further reactions:
  Pyruvate => (S)-2-Acetolactate. (S)-2-Acetolactate + CO2 <=> 2 Pyruvate (R00226, EC 2.2.1.6). Catalysed by acetolactate synthase I/II/III large subunit: D0907_02035, D0907_16915; acetolactate synthase I/III small subunit: D0907_16910; acetolactate synthase II small subunit: D0907_02040.
  Itaconate <=> Itaconyl-CoA. ATP + Itaconate + CoA <=> ADP + Orthophosphate + Itaconyl-CoA (R02404, EC 6.2.1.5). Catalysed by succinyl-CoA synthetase alpha subunit: D0907_07700; succinyl-CoA synthetase beta subunit: D0907_07695.
